7,8-dihydroneopterin triphosphate biosynthesis in Rattus norvegicus

Class: Cofactor biosynthesis. Proteins placed by automatic annotation (unreviewed entries).

Sub-pathway: 7,8-dihydroneopterin triphosphate from GTP
Step 1 of 1: GTP cyclohydrolase I (EC 3.5.4.16). Genes: Gch1 (A0A8I5ZYD9)
  GTP + H2O = 7,8-dihydroneopterin 3'-triphosphate + formate + H(+) [RHEA:17473]
